Cholesterol metabolism in Trichoplusia ni

Class: Steroid metabolism. Proteins placed by automatic annotation (unreviewed entries).

Member: adrenodoxin-NADP(+) reductase (EC 1.18.1.6). Genes: LOC113492602 (A0A7E5VCB2)
  2 reduced [adrenodoxin] + NADP(+) + H(+) = 2 oxidized [adrenodoxin] + NADPH [RHEA:42312]
